Organism: Aquilegia oxysepala
Source: MapMan bin assignment (PLAZA 5.0)

Genes assigned to this bin (2):
- Aqoxy5G00742
- Aqoxy7G01680

MapMan bin: Cell cycle organisation > mitosis and meiosis > chromosome segregation > microtubule destabilizing motor protein (Kinesin-13)
Identifier: 13.3.2.4
Parent bin: Cell cycle organisation > mitosis and meiosis > chromosome segregation
